Pathway: Arginine biosynthesis - Ferribacterium limneticum
KEGG pathway fle00220
Organism: Ferribacterium limneticum (Prokaryotes > Bacteria > Betaproteobacteria > Ferribacterium)
Derived from the reference map by orthology, which does not show that the pathway is active here.
Class: Metabolism > Amino acid metabolism

[Ornithine biosynthesis, glutamate => ornithine (module M00028, complete in this genome)]
1. L-Glutamate => N-Acetyl-L-glutamate. Acetyl-CoA + L-Glutamate <=> CoA + N-Acetyl-L-glutamate (R00259, EC 2.3.1.1). Catalysed by glutamate N-acetyltransferase / amino-acid N-acetyltransferase: argJ (KI610_03035); amino-acid N-acetyltransferase: argA (KI610_02510).
2. N-Acetyl-L-glutamate => N-Acetyl-L-glutamate 5-phosphate. ATP + N-Acetyl-L-glutamate <=> ADP + N-Acetyl-L-glutamate 5-phosphate (R02649, EC 2.7.2.8). Catalysed by acetylglutamate kinase: argB (KI610_16600).
3. N-Acetyl-L-glutamate 5-phosphate => N-Acetyl-L-glutamate 5-semialdehyde. N-Acetyl-L-glutamate 5-semialdehyde + Orthophosphate + NADP+ <=> N-Acetyl-L-glutamate 5-phosphate + NADPH + H+ (R03443, EC 1.2.1.38). Catalysed by N-acetyl-gamma-glutamyl-phosphate reductase: argC (KI610_12215).
4. N-Acetyl-L-glutamate 5-semialdehyde => N-Acetylornithine. N-Acetylornithine + 2-Oxoglutarate <=> N-Acetyl-L-glutamate 5-semialdehyde + L-Glutamate (R02283, EC 2.6.1.11). Catalysed by acetylornithine/N-succinyldiaminopimelate aminotransferase: KI610_07890, KI610_14920.
5. N-Acetylornithine <=> L-Ornithine. N-Acetylornithine + L-Glutamate <=> L-Ornithine + N-Acetyl-L-glutamate (R02282, EC 2.3.1.35). Catalysed by glutamate N-acetyltransferase / amino-acid N-acetyltransferase: argJ.

[Arginine biosynthesis, ornithine => arginine (module M00844, complete in this genome)]
1. Carbamoyl phosphate + L-Ornithine => L-Citrulline. Carbamoyl phosphate + L-Ornithine <=> Orthophosphate + L-Citrulline (R01398, EC 2.1.3.3). Catalysed by ornithine carbamoyltransferase: argF (KI610_07895).
2. L-Citrulline + L-Aspartate => N-(L-Arginino)succinate. ATP + L-Citrulline + L-Aspartate <=> AMP + Diphosphate + N-(L-Arginino)succinate (R01954, EC 6.3.4.5). Catalysed by argininosuccinate synthase: KI610_07900.
3. N-(L-Arginino)succinate => L-Arginine + Fumarate. N-(L-Arginino)succinate <=> Fumarate + L-Arginine (R01086, EC 4.3.2.1). Catalysed by argininosuccinate lyase: argH (KI610_17500).

[Ornithine-ammonia cycle (module M00978, partly present)]
1. Ammonia => L-Glutamine. ATP + L-Glutamate + Ammonia <=> ADP + Orthophosphate + L-Glutamine (R00253, EC 6.3.1.2). Catalysed by glutamine synthetase: glnA (KI610_17980).
2. L-Glutamine => Carbamoyl phosphate. 2 ATP + L-Glutamine + HCO3- + H2O <=> 2 ADP + Orthophosphate + L-Glutamate + Carbamoyl phosphate (R00575, EC 6.3.5.5). Catalysed by carbamoyl-phosphate synthase large subunit: carB (KI610_04920); carbamoyl-phosphate synthase small subunit: carA (KI610_04915).
3. Carbamoyl phosphate => L-Citrulline. Reaction R01398 (argF), as in step 1 of module M00844.
4. L-Citrulline => N-(L-Arginino)succinate. Reaction R01954 (KI610_07900), as in step 2 of module M00844.
5. N-(L-Arginino)succinate => L-Arginine. Reaction R01086 (argH), as in step 3 of module M00844.
6. L-Arginine => CO2 + Ammonia. Reaction R13308. No gene is listed for this step.

[Further reactions]
* L-Arginine => L-Ornithine + Urea. L-Arginine + H2O <=> L-Ornithine + Urea (R00551, EC 3.5.3.1). Catalysed by arginase: KI610_10305.
* L-Glutamate <=> Ammonia. L-Glutamate + NAD+ + H2O <=> 2-Oxoglutarate + Ammonia + NADH + H+ (R00243, EC 1.4.1.3). Catalysed by glutamate dehydrogenase (NAD(P)+): KI610_09790.
* L-Glutamate <=> Ammonia. L-Glutamate + NADP+ + H2O <=> 2-Oxoglutarate + Ammonia + NADPH + H+ (R00248, EC 1.4.1.3). Catalysed by glutamate dehydrogenase (NAD(P)+): KI610_09790.
* L-Glutamine => Ammonia. L-Glutamine + H2O <=> L-Glutamate + Ammonia (R00256, EC 3.5.1.38, 6.3.5.5). Catalysed by carbamoyl-phosphate synthase large subunit: carB; carbamoyl-phosphate synthase small subunit: carA; glutamin-(asparagin-)ase: KI610_03125.
* Urea => Ammonia + HCO3-. Urea + 2 H2O <=> HCO3- + 2 Ammonia (R13420, EC 3.5.1.5). Catalysed by urease subunit alpha: ureC (KI610_18300); urease subunit beta: KI610_18305; urease subunit gamma: ureA (KI610_18310).
* 2-Oxoglutarate => L-Glutamate. L-Alanine + 2-Oxoglutarate <=> Pyruvate + L-Glutamate (R00258, EC 2.6.1.2). Catalysed by alanine-synthesizing transaminase: KI610_10870.

[Modules complete in this genome]
* Ornithine biosynthesis, glutamate => ornithine (M00028)
* Arginine biosynthesis, ornithine => arginine (M00844)
